# Mismatch repair - Methyloradius palustris
KEGG pathway mpau03430
Organism: Methyloradius palustris (Prokaryotes > Bacteria > Betaproteobacteria > Methyloradius)
The steps and any description are KEGG's general ones. This genome's genes are matched to them by orthology.
Only part of this genome's gene assignments is listed here.
Class: Genetic Information Processing > Replication and repair

## Genes
- ligA (ZMTM_13720): DNA ligase [K01972; EC 6.5.1.2]
- dnaE (ZMTM_15740): DNA-directed DNA polymerase [K02337; EC 2.7.7.7]
- dnaN (ZMTM_00020): DNA polymerase III subunit beta [K02338; EC 2.7.7.7]
- ZMTM_02130: DNA polymerase III subunit chi [K02339; EC 2.7.7.7]
- holA (ZMTM_20510): DNA polymerase III subunit delta [K02340; EC 2.7.7.7]
- holB (ZMTM_13250): DNA polymerase III subunit delta' [K02341; EC 2.7.7.7]
- dnaQ (ZMTM_12230): DNA polymerase III subunit epsilon [K02342; EC 2.7.7.7]
- ZMTM_14740: hypothetical protein [K02343; EC 2.7.7.7]
- ZMTM_23110: hypothetical protein [K03111]
- mutS (ZMTM_19010): DNA mismatch repair protein MutS [K03555]
- mutL (ZMTM_14220): DNA mismatch repair protein MutL [K03572]
- xseA (ZMTM_08560): exodeoxyribonuclease 7 large subunit [K03601; EC 3.1.11.6]
- xseB (ZMTM_20250): exodeoxyribonuclease 7 small subunit [K03602; EC 3.1.11.6]
- uvrD (ZMTM_03390): DNA helicase [K03657; EC 5.6.2.4]
- recJ (ZMTM_17820): single-stranded-DNA-specific exonuclease [K07462; EC 3.1.-.-]
